Histidine biosynthesis in Herbiconiux SALV-R1

Genome GCF_013113715.1 (Actinomycetota); 10 of 11 orthologous groups present.

- PrsA, Phosphoribosylpyrophosphate synthetase (COG0462; EC 2.7.6.1): HL652_RS03775 (WP_171704056.1, 325 aa)
- HisG, ATP phosphoribosyltransferase (COG0040; EC 2.4.2.17): HL652_RS08080 (WP_171704860.1, 279 aa)
- HisI2, Phosphoribosyl-ATP pyrophosphohydrolase (COG0140; EC 3.6.1.31): HL652_RS08085 (WP_171704861.1, 87 aa)
- HisI1, Phosphoribosyl-AMP cyclohydrolase (COG0139; EC 3.5.4.19): HL652_RS08070 (WP_171704858.1, 118 aa)
- HisA, Phosphoribosylformimino-5-aminoimidazole carboxamide ribonucleotide (ProFAR) isomerase (COG0106; EC 5.3.1.16): HL652_RS04975 (WP_171704269.1, 248 aa)
- HisF, Imidazole glycerol-phosphate, synthase subunit (COG0107; EC 4.3.2.10): HL652_RS08075 (WP_171704859.1, 256 aa)
- HisH, Imidazole glycerol-phosphate synthase, glutamine amidotransferase subunit (COG0118; EC 4.3.2.10): HL652_RS04970 (WP_171704268.1, 211 aa)
- HisB2, Imidazole glycerol-phosphate dehydratase (COG0131; EC 4.2.1.19): HL652_RS04965 (WP_171704267.1, 201 aa)
- HIS2, Histidinol phosphatase, PHP family (COG1387; EC 3.1.3.15): HL652_RS16115 (WP_171706251.1, 350 aa)
- HisD, Histidinol dehydrogenase (COG0141; EC 1.1.1.23): HL652_RS07000 (WP_171704665.1, 438 aa)
Not found in this genome: HisB1/GmhB (COG0241)
